phosphopantothenate biosynthesis I

Organism: Citrullus lanatus subsp. vulgaris cv. Charleston Gray
Source: WatermelonCyc enzyme list, placed on PMN pathways by enzyme name (computationally predicted pathway/genome database)

Reactions in order:
1. a 5,10-methylenetetrahydrofolate + 3-methyl-2-oxobutanoate + H2O => 2-dehydropantoate + a tetrahydrofolate (EC 2.1.2.11; 3-CH3-2-OXOBUTANOATE-OH-CH3-XFER-RXN)
   enzyme: 3-methyl-2-oxobutanoate hydroxymethyltransferase, encoded by CLCG09G009090
2. 2-dehydropantoate + NADPH + H+ => (R)-pantoate + NADP+ (EC 1.1.1.169; 2-DEHYDROPANTOATE-REDUCT-RXN)
   no enzyme is linked to this step in the database
3. β-alanine + (R)-pantoate + ATP => H+ + (R)-pantothenate + diphosphate + AMP (EC 6.3.2.1; PANTOATE-BETA-ALANINE-LIG-RXN)
   enzyme: pantothenate synthetase, encoded by CLCG07G001860
4. (R)-pantothenate + ATP => H+ + (R)-4'-phosphopantothenate + ADP (EC 2.7.1.33; PANTOTHENATE-KIN-RXN)
   enzyme: pantothenate kinase, encoded by CLCG01G013170, CLCG01G001850, CLCG05G025380

Genes (5): CLCG09G009090, CLCG07G001860, CLCG01G013170, CLCG01G001850, CLCG05G025380

Identifier: PANTO-PWY
Synonyms: vitamin B5 biosynthesis
Pathway class: Phosphopantothenate Biosynthesis
Linked pathways: β-alanine -> β Alanine Biosynthesis; (R)-4'-phosphopantothenate -> coenzyme A biosynthesis I (prokaryotic); L-valine -> L-valine biosynthesis; (R)-4'-phosphopantothenate -> coenzyme A biosynthesis I (prokaryotic); 3-methyl-2-oxobutanoate -> L-valine biosynthesis
Evidence in the reference record: experimental

Summary (from the reference record of this pathway):
Pantothenate (vitamin B5) is the universal precursor for the synthesis of the 4'-phosphopantetheine moiety of coenzyme A and acyl carrier protein. Only plants and microorganisms can synthesize pantothenate de novo. In contrast to the bacterial biosynthesis of pantothenate (phosphopantothenate biosynthesis I), plant pathways for pantothenate formation are incomplete. Feeding studies in Pisum sativum leaf discs support the existence of a similar biosynthesis pathway of pantothenate via pantoate: when fed with [14C]valine, the radiolabel was incorporated into α-oxoisovalerate, oxopantoate and pantoate. A number of enzymes involved in pantothenate biosynthesis have recently been studied in Arabidopsis through complementation experiments using E.coli pantothenate biosynthetic mutants [PMID 14675432]. The origin of plant β-alanine is uncertain but appears to be different from that of bacteria which synthesize it from L-aspartate. Instead plants seem to produce β-alanine from a variety of other sources, like polyamines, uracil and propionate (see β-alanine biosynthesis II).
